TRNA-queuosine biosynthesis in Leucobacter chromiiresistens

Class: tRNA modification. Proteins placed by automatic annotation (unreviewed entries).

Member: tRNA-guanosine(34) preQ1 transglycosylase (EC 2.4.2.29). Genes: tgt (NS354_08525, A0A147EMF0)
  7-aminomethyl-7-carbaguanine + guanosine(34) in tRNA = 7-aminomethyl-7-carbaguanosine(34) in tRNA + guanine [RHEA:24104]
